# Lipoic acid metabolism - Oscillibacter hominis
KEGG pathway ohi00785
Organism: Oscillibacter hominis (Prokaryotes > Bacteria > Clostridia > Oscillibacter)
The steps and any description are KEGG's general ones. This genome's genes are matched to them by orthology.
Only part of this genome's gene assignments is listed here.
Class: Metabolism > Metabolism of cofactors and vitamins

Glycine cleavage system (module M00621, partly present):
1) Glycine + Lipoylprotein <=> [Protein]-S8-aminomethyldihydrolipoyllysine + CO2 (R03425, EC 1.4.4.2). Catalysed by glycine cleavage system P protein (glycine dehydrogenase) subunit 1: gcvPA (H8790_00635), gcvPA (H8790_02885), gcvPA (H8790_07735), gcvPA (H8790_08455), gcvPA (H8790_11170).
2) [Protein]-S8-aminomethyldihydrolipoyllysine + Tetrahydrofolate <=> Dihydrolipoylprotein + 5,10-Methylenetetrahydrofolate + Ammonia (R04125, EC 2.1.2.10). Catalysed by glycine cleavage system T protein (aminomethyltransferase): gcvT (H8790_02895).
3) Dihydrolipoylprotein <=> Lipoylprotein. Dihydrolipoylprotein + NAD+ <=> Lipoylprotein + NADH + H+ (R03815, EC 1.8.1.4). Catalysed by dihydrolipoyl dehydrogenase: lpdA (H8790_00985).
4) From the substrate of step 2: Glycine + Tetrahydrofolate => Ammonia + 5,10-Methylenetetrahydrofolate. Glycine + Tetrahydrofolate + NAD+ <=> 5,10-Methylenetetrahydrofolate + Ammonia + CO2 + NADH + H+ (R01221, EC 1.4.1.27). Catalysed by glycine cleavage system P protein (glycine dehydrogenase) subunit 1: gcvPA; dihydrolipoyl dehydrogenase: lpdA; glycine cleavage system T protein (aminomethyltransferase): gcvT; glycine cleavage system H protein: gcvH (H8790_02890).

Further reactions:
  Enzyme N6-(dihydrolipoyl)lysine <=> Enzyme N6-(lipoyl)lysine. Enzyme N6-(dihydrolipoyl)lysine + NAD+ <=> Enzyme N6-(lipoyl)lysine + NADH + H+ (R07618, EC 1.8.1.4). Catalysed by dihydrolipoyl dehydrogenase: lpdA.

Modules complete in this genome:
  Pyruvate oxidation, pyruvate => acetyl-CoA (M00307)
